D3ZWU9
Organism: Rattus norvegicus (translated from human by orthology)
Identifier: D3ZWU9

Regulation collected from pathway and interaction resources:
- E2f4 regulates transcription of D3ZWU9 [HTRIdb; PMID 17531812]
- Foxp3 regulates transcription of D3ZWU9 [HTRIdb; PMID 20554955]
- Binding partners, no direction known: Gid8 [HINT, HuRI, IntAct; PMID 17467196, 33961781, 32296183]; Smad9 [HPRD, SPIKE; PMID 15231748]